# beta-Lactam resistance - Paraconexibacter antarcticus
KEGG pathway parn01501
Organism: Paraconexibacter antarcticus (Prokaryotes > Bacteria > Actinomycetota > Paraconexibacter)
Derived from the reference map by orthology, which does not show that the pathway is active here.
Class: Human Diseases > Drug resistance: antimicrobial

Interactions and regulation (reference wiring, genes placed by orthology)
  beta-Lactam antibiotics inhibits NBH00_13495 [mrdA] and NBH00_17620 [ftsI]/NBH00_18450 [ftsI].

Genes
  NBH00_19345: hypothetical protein [K01207; EC 3.2.1.52]
  NBH00_19620: hypothetical protein [K01207; EC 3.2.1.52]
  NBH00_13495: penicillin-binding protein 2 [K05515; EC 3.4.16.4]
  NBH00_17620: penicillin-binding protein 2 [K03587; EC 3.4.16.4]
  NBH00_18450: hypothetical protein [K03587; EC 3.4.16.4]
